Organism: Beta vulgaris
Source: PlantRegMap
Method: promoter scan with the factor's binding motif, no further support

Genes with the motif in their promoter (1320):
Bv8_183500_jsfu Bv_021941z1618 Bv_014861z493 Bv2_028541z339 Bv1_000390_ptxm Bv6_145000_eyzd Bv_008400_ipip Bv5_107530_hokd Bv7_175450_zrwk Bv8_194720_ktpf Bv7_156880_qnso Bv6_140550_ruoa Bv6_148460_mmum Bv_009660_gfes Bv8_201520_txif Bv9_222110_roje Bv8_201710_zryc Bv2_027950_jjqx Bv5_126710_cmgk Bv7_180551z2693 Bv_002390_qwck Bv5_124090_eozh Bv1_013071z147 Bv5_112200_huhc Bv4_084651z1038
Bv_006830_jtjn Bv8_185390_yzry Bv4_079780_xxpf Bv7_179670_wurk Bv8_191120_rwmn Bv3_054880_ugrx Bv3_048270_cjgk Bv5_104970_iwpq Bv8_195000_zmad Bv7_176840_wtfh Bv9_210351z3233 Bv4_088450_rizy Bv3_062820_ctek Bv2_047721z673 Bv3_055130_kmjt Bv3_068521z861 Bv3_053970_yffm Bv3_059900_ckox Bv5_119100_ajxo Bv7_163870_rxhq Bv5_109470_oeyu Bv9_223140_qfjy Bv3_050290_cugi Bv_002350_rgdq Bv_006511z203
Bv5_105600_hjgh Bv4_084371z1025 Bv2_034300_dzwp Bv1_012120_kaqn Bv7_167380_ycus Bv6_149000_zqrj Bv9_213420_esai Bv7_158410_zsdr Bv3_066670_zxwn Bv2_045841z604 Bv3_065810_mqqh Bv4_074790_jcpm Bv5_120580_hcqx Bv_001270_ijji Bv6_141750_qumr Bv5_111700_juyc Bv5_103270_xkuj Bv9_220620_iazt Bv4_082660_hjak Bv2_027720_feet Bv6_132340_xnpq Bv7_159450_dsrd Bv7_164531z2422 Bv1_008870_qwjd Bv5_107280_zwux
Bv3_067340_aggh Bv9_212110_ezma Bv1_013271z158 Bv3_065030_iaje Bv8_182890_ghwm Bv7_162610_uszn Bv2_029150_qekw Bv5_100900_rehy Bv6_131110_ptmy Bv7_179721z2669 Bv7_177611z2639 Bv5_107000_imaf Bv9_221720_fwjx Bv7_162700_jaou Bv2_028510_dhdw Bv6_144950_ezgi Bv4_088890_pqtc Bv8_186680_fswh Bv8_188850_epef Bv2_047721z675 Bv6_138290_rium Bv6_154330_cnhx Bv3_060860_tjfu Bv6_149350_agyc Bv1_010950_wkpp
Bv6_154210_ntsr Bv6_127720_jfcx Bv5_114370_fnkz Bv9_221000_fyok Bv7_166330_cigf Bv_018320_utjh Bv9_215430_usps Bv3_068600_rzac Bv5_113770_efty Bv5_099870_ypwu Bv1_010930_taxq Bv_005160_kgnt Bv_029301z3211 Bv4_085140_xced Bv2_047570_xrjr Bv6_145390_rsej Bv4_092651z1161 Bv4_083570_xuwn Bv1_013050_khdm Bv4_092990_rcsx Bv4_094380_qpmc Bv3_068190_skzi Bv7_172620_qeoa Bv7_156710_xqwh Bv6_138341z1850
Bv2_040950_jyxw Bv6_131780_uxzh Bv8_186311z2740 Bv_019060_enfo Bv7_160310_okcg Bv5_112851z1595 Bv3_068171z850 Bv5_127050_zkxd Bv7_162000_sest Bv_010190_geqh Bv8_192340_gejc Bv7_158590_ajqt Bv3_053400_jttk Bv8_192240_pkmt Bv2_039080_zunw Bv4_073420_sahn Bv_010891z339 Bv6_129090_pqts Bv7_165100_yyzp Bv6_143781z2026 Bv5_098260_mokf Bv8_182150_ezjj Bv1_022471z306 Bv6_127910_ozcn Bv3_069820_oftq
Bv3_056801z722 Bv9_220510_cjsi Bv7_157210_ysox Bv9_213120_isog Bv4_076850_zwxq Bv9_213230_caoj Bv5_111710_hswd Bv6_141600_yqyc Bv_028231z2955 Bv6_150040_hdfh Bv5_120420_hpac Bv5_110850_dwmn Bv1_020380_wxuy Bv8_187340_kfht Bv_010400_jweq Bv8_190180_ktgn Bv5_109471z1443 Bv5_097980_auuy Bv7_170160_ucpy Bv7_178880_ojmm Bv5_123890_gazh Bv2_045550_nano Bv3_060370_kdzu Bv1_015780_zezc Bv3_065730_tkwc
Bv4_085370_qpkj Bv3_059250_ddks Bv2_044190_yjkg Bv5_111970_uggh Bv2_041780_njgz Bv4_095950_jmpy Bv7_158260_xfnc Bv7_177150_pgiw Bv4_089220_noag Bv5_124471z1710 Bv3_065890_nand Bv5_108380_wrmf Bv3_070001z905 Bv3_068590_pruc Bv9_221450_ardg Bv9_205090_yiyu Bv4_093981z1191 Bv6_135530_srzn Bv4_094130_cquj Bv2_038220_jsei Bv6_156151z2246 Bv2_041160_oudr Bv6_147000_egni Bv4_085830_osmc Bv2_047450_djcr
Bv8_198230_iyym Bv6_142610_ufgp Bv_010731z331 Bv9_203020_ncgt Bv7_180740_skhs Bv7_179000_xsrk Bv5_124250_fawu Bv2_045810_dazw Bv_016771z656 Bv1_020140_qjyj Bv4_084461z1028 Bv3_052370_ykca Bv4_082390_feie Bv2_030850_kehh Bv1_011680_ynct Bv9_216660_uujg Bv7_170000_qqpr Bv4_081820_kkdp Bv3_054020_fnhn Bv8_181020_apin Bv1_010031z50 Bv6_155310_ftpj Bv4_082960_snwn Bv4_086330_roni Bv6_146390_yezp
Bv2_033750_mkyn Bv2_030811z352 Bv5_111280_woch Bv3_061060_ycjd Bv5_100850_mhxh Bv4_096860_swtw Bv5_114660_jccs Bv_000370_cufa Bv2_034940_fkdk Bv5_106890_fweu Bv4_074840_wwrw Bv7_168070_furf Bv8_187270_wriz Bv5_118080_nhgi Bv6_148050_gcad Bv6_150170_oqyr Bv_031651z3853 Bv1_021290_wqti Bv2_035120_znqm Bv4_078730_fqsx Bv5_109730_neso Bv6_153880_frcr Bv3_058780_fqme Bv4_075580_fusw Bv4_092130_edsa
Bv9_212610_ireq Bv_003020_kzox Bv2_041510_zika Bv9_211840_jqxq Bv7_177271z2619 Bv5_104010_jsie Bv4_089270_tdfs Bv8_191420_wixg Bv3_069211z877 Bv2_040190_teqz Bv6_140720_hdtz Bv8_199830_hjkp Bv5_123220_nedw Bv_010240_mqgu Bv7_162220_cyit Bv_007451z235 Bv3_053500_xwyt Bv3_069360_rfup Bv6_148370_tkww Bv_009760_cjhc Bv5_099690_prpk Bv6_148730_ujrk Bv4_080910_dhjk Bv1_001340_qdto Bv8_195250_eeyi
Bv9_206901z3080 Bv6_137160_wzmn Bv3_053730_fcuq Bv3_056900_ipjm Bv6_150540_fhmj Bv1_010430_zhxn Bv6_152830_uyyh Bv3_049170_fzwg Bv3_068981z870 Bv3_065210_izir Bv6_155740_wuuo Bv2_047560_piyr Bv8_190210_xidt Bv4_082820_tfcr Bv_029661z3317 Bv_001921z58 Bv5_113080_emnt Bv5_111831z1545 Bv8_195390_cazi Bv7_167720_pooj Bv2_027930_thkq Bv6_146970_ccgu Bv5_110571z1493 Bv4_073650_kzht Bv_001420_prpq
Bv2_042200_uecx Bv9_203240_qoku Bv4_096500_rtgn Bv4_089050_xnaz Bv3_053670_mwry Bv1_021780_heut Bv8_188641z2846 Bv6_136020_dwjq Bv7_171750_jeye Bv8_190460_kyrm Bv7_164650_igjy Bv5_124770_udnj Bv4_075450_usgx Bv9_225280_pian Bv8_192010_zzqn Bv2_042390_fhgn Bv1_002201z6 Bv9_217920_kzts Bv8_187350_jzap Bv2_030790_crrr Bv4_076780_nxng Bv1_012981z138 Bv1_007620_mkta Bv_036881z5711 Bv3_052980_yewh
Bv_003880_zunm Bv4_096800_uhom Bv9_208400_csia Bv1_014760_qnmc Bv8_194100_cjwf Bv9_206500_zxkj Bv_007191z221 Bv6_133180_zcrh Bv5_126641z1776 Bv1_021130_kmjg Bv9_213071z3286 Bv8_186340_kajj Bv7_157191z2273 Bv_026081z2468 Bv9_205810_geen Bv_001680_whrx Bv4_072500_mhcr Bv9_207010_feqc Bv6_155641z2221 Bv9_207090_mxyr Bv5_115170_ensf Bv6_145400_ufcg Bv8_189721z2882 Bv1_007450_hfos Bv3_065940_yhek
Bv7_178980_sehn Bv2_033200_kokn Bv7_164051z2402 Bv4_090310_fiko Bv7_171370_pwps Bv2_034800_zcac Bv9_217480_nskz Bv4_076840_rkgk Bv_012790_tgpg Bv6_152160_peke Bv3_069580_afim Bv_015560_hiso Bv_040761z7569 Bv9_211200_qxta Bv9_208090_ztwn Bv2_042540_wkwn Bv8_191440_etap Bv5_100020_upzj Bv6_134440_odhw Bv_011180_iuif Bv8_184860_kwcq Bv8_197610_twij Bv_031741z3896 Bv2_036240_acqd Bv1_004130_pecd
Bv7_162370_jtkp Bv9_222500_dhft Bv5_109510_qgmu Bv9_209550_dzrm Bv1_014220_jauq Bv6_148230_nsuc Bv6_137230_qwgj Bv4_079680_srac Bv1_015520_tiyg Bv1_015930_ddaa Bv6_135420_pesy Bv2_024000_zwpc Bv6_128880_yqzc Bv3_069480_fghm Bv3_059200_pzry Bv3_055370_oyeu Bv8_183880_eixz Bv9_217110_shqa Bv4_088900_pffq Bv6_132390_tjhm Bv7_174090_kzet Bv7_177930_dhte Bv2_047721z674 Bv2_037040_ecax Bv4_095850_rakf
Bv1_018440_rcps Bv6_130760_hwmz Bv_007751z246 Bv3_064150_stir Bv6_144190_cdrt Bv2_046750_sdzn Bv1_019800_jwmr Bv9_214180_gjwr Bv5_125551z1747 Bv2_023720_ezys Bv4_079850_sgkm Bv2_035241z384 Bv1_012020_ohmh Bv7_177060_azqq Bv_017270_kihr Bv1_000650_phuh Bv4_075590_aumr Bv2_033310_dpjf Bv6_149530_gmai Bv4_083950_ezzm Bv6_129270_dker Bv2_023550_tcqi Bv9_212870_dqdz Bv1_006450_xkmw Bv5_122000_zksn
Bv5_123921z1679 Bv6_127310_ukmr Bv4_078480_dtwj Bv_001371z34 Bv2_034480_wkro Bv9_217610_gyhe Bv5_101660_duji Bv6_156411z2259 Bv4_075100_fqjz Bv5_112961z1600 Bv8_193670_nfqz Bv3_061011z782 Bv1_010290_ewrm Bv6_146030_nzhw Bv8_195380_eoud Bv9_221160_sttt Bv4_073320_tcog Bv8_198200_ajgc Bv2_046380_tadx Bv1_013030_fxre Bv4_073750_uydp Bv6_128200_ecdc Bv5_122850_jkmd Bv5_123530_kmsw Bv5_098710_jymw
Bv1_006920_hzyd Bv7_169920_oape Bv9_225500_xmmp Bv2_039551z524 Bv7_159240_owqs Bv2_040820_krfj Bv5_101770_jymf Bv6_152480_unuh Bv7_173940_axnz Bv8_186280_dhxf Bv7_161280_gszr Bv5_112630_icmt Bv6_145740_ueuc Bv9_222860_dmzk Bv4_090020_kuon Bv_029421z3242 Bv2_043800_fipx Bv6_132860_zzmf Bv7_178940_gaua Bv4_085710_gdzh Bv2_037190_dkec Bv5_115690_zuju Bv8_195060_aerq Bv1_011180_hdnk Bv8_192440_wzrq
Bv3_064280_yoer Bv5_125320_knac Bv5_101690_wuda Bv3_051170_zqfa Bv7_179260_jgzz Bv2_038860_ddmz Bv7_174680_swst Bv9_204440_pjsh Bv2_041740_dnmd Bv1_019290_yksy Bv9_209220_wwjt Bv6_145590_kxwu Bv1_013880_tkdu Bv1_016570_yfoo Bv4_081270_szmh Bv8_201120_ctwd Bv4_071730_jjxm Bv9_216190_tegt Bv6_134690_hxpi Bv3_062210_hmux Bv7_167810_yayu Bv4_076340_umaz Bv6_145100_pqgq Bv1_015650_xstx Bv6_137891z1842
Bv1_009880_azzo Bv4_094760_ktrn Bv_038760_erfp Bv9_205120_hcow Bv2_032120_iuxa Bv8_184920_tnoi Bv1_000900_djas Bv1_011020_akra Bv4_074110_naky Bv2_035810_fdtk Bv3_048220_gzkd Bv3_062230_cnqt Bv2_026300_ydyh Bv6_149990_dukc Bv7_165001z2450 Bv9_224020_ciyk Bv4_073860_nymk Bv7_169610_kcnz Bv7_172710_qhei Bv4_097350_okyu Bv4_091260_sroh Bv_005540_ehxz Bv6_138541z1854 Bv4_094500_edif Bv6_140090_kfss
Bv7_157670_yhdj Bv5_116970_xzhx Bv5_111170_mjjj Bv1_021910_cuwx Bv1_020950_rhpe Bv4_077990_jycn Bv3_063340_diwo Bv6_154980_srnw Bv2_039910_qhde Bv4_077530_rzzk Bv6_139941z1889 Bv_006691z209 Bv1_016650_zdjm Bv2_033560_jppn Bv3_070320_topj Bv3_048230_nnqd Bv2_032860_rqef Bv5_121660_eqrz Bv2_030180_spho Bv6_134390_puuy Bv2_030781z349 Bv6_142251z1958 Bv9_223820_dwaz Bv2_038551z492 Bv7_159870_ekin
Bv9_205051z3046 Bv3_060280_umsq Bv8_181851z2705 Bv9_208790_jwot Bv_008700_pomc Bv5_121460_tiqs Bv6_153170_mqhd Bv2_038240_kdso Bv1_013021z145 Bv2_023930_xoxp Bv9_208380_iqka Bv7_164610_tfja Bv6_149710_pnnc Bv8_197730_ccxo Bv9_215840_yzfo Bv2_047730_wzdm Bv4_087050_jdfr Bv3_066650_zfyr Bv1_019311z249 Bv_003230_gqnd Bv7_170320_iepa Bv_015281z516 Bv7_160200_gxzo Bv8_183851z2712 Bv5_126380_emrs
Bv8_190331z2901 Bv4_096241z1271 Bv4_088470_xzhw Bv_004640_hkho Bv7_162600_apfd Bv5_112980_aska Bv4_076920_attc Bv5_108160_idhp Bv3_065780_mnyg Bv5_100220_szwz Bv8_188050_ttuw Bv3_049161z682 Bv_009540_uosi Bv4_072860_tkmu Bv_011980_exsm Bv7_163070_wxsj Bv9_207750_rums Bv2_047490_rpma Bv4_087820_npxg Bv7_169750_jxgj Bv4_094250_qaaj Bv4_074850_pghg Bv4_077760_unfo Bv4_074690_jaxj Bv7_164470_cqmf
Bv_023371z1926 Bv4_075000_kaow Bv5_118970_rarm Bv2_029650_uzic Bv9_206470_xukw Bv_032391z4064 Bv9_225960_ngcj Bv3_058640_rpfc Bv3_052820_fzra Bv2_035870_qfwi Bv7_162540_cfhs Bv2_041360_ykue Bv3_070130_qfdm Bv1_020970_khah Bv5_124070_mgqm Bv1_001670_oono Bv_005680_ikut Bv7_160830_yago Bv5_099490_tmeo Bv_006790_oufo Bv1_019270_pwfw Bv6_137630_upio Bv1_022450_ieyq Bv3_069521z890 Bv_001640_wmhf
Bv6_153510_wrpo Bv2_034140_pmru Bv7_180741z2701 Bv8_189670_jukp Bv8_187730_irsf Bv2_033700_csii Bv5_103210_piuk Bv9_219180_pfsg Bv4_082110_spad Bv2_025520_scpc Bv_013610_fxda Bv2_031510_yfym Bv_015170_wwqc Bv1_004800_nafi Bv5_123590_kfik Bv_008230_hsqu Bv7_159270_gadz Bv4_074960_ptar Bv4_095070_rmpj Bv8_187120_yjce Bv6_127270_dipx Bv2_044010_sooi Bv8_200731z2966 Bv5_123040_pgqd Bv6_149510_jsod
Bv5_101070_agyo Bv_003190_spdt Bv5_113700_haqw Bv2_029730_qxep Bv2_026240_atez Bv3_049920_yjza Bv5_110590_caad Bv6_128300_epwq Bv8_194640_twjq Bv_006590_dsgf Bv3_055310_uqip Bv5_120390_cyqn Bv2_037661z451 Bv1_012950_cfmo Bv8_185371z2728 Bv9_206570_teyr Bv4_083560_egiw Bv2_025530_okoh Bv7_160210_iusu Bv1_019810_cgkm Bv_012010_tmhp Bv2_038480_sdcs Bv2_038660_pzfa Bv5_110191z1476 Bv_028811z3074
Bv7_156590_qcch Bv1_002280_jdzm Bv7_159540_mdin Bv2_035710_aeze Bv1_017770_mnex Bv4_093530_tuje Bv_033381z4444 Bv8_189980_dfhu Bv4_076360_jinw Bv2_025220_duts Bv6_132500_pceq Bv4_071330_pffg Bv2_042290_omyd Bv_035311z5082 Bv2_047440_smfy Bv9_208640_uitw Bv1_014110_dqih Bv3_052360_dspn Bv4_093260_perp Bv7_179560_ajqy Bv9_212960_xmys Bv7_162210_ifan Bv7_179680_cyoq Bv5_122810_ypwf Bv4_096621z1282
Bv6_138081z1847 Bv1_018800_swdk Bv9_205021z3043 Bv1_002620_mczy Bv2_045430_tsax Bv3_064650_ykdw Bv9_210870_ssgp Bv9_215710_yxfx Bv7_157610_jfdc Bv8_181150_pemc Bv2_046241z622 Bv_001980_cqef Bv9_204230_mpjp Bv3_057710_twnj Bv5_099420_dudi Bv4_093601z1178 Bv3_059220_axok Bv5_122170_wnyp Bv6_145620_fzps Bv6_131710_mndk Bv5_102390_jfkf Bv3_068240_ksfm Bv2_029080_eyer Bv7_173910_jprc Bv7_156690_pypa
Bv1_018060_kzew Bv3_069090_usot Bv5_123990_zras Bv3_053860_kdad Bv7_158150_qtep Bv9_211950_ggak Bv5_111731z1542 Bv6_128060_htjm Bv2_025170_ehai Bv6_132760_wkcm Bv_015020_azhi Bv1_009740_kqps Bv4_088480_rcya Bv9_217370_wxmk Bv_011680_xzig Bv_023221z1884 Bv9_204750_oqwn Bv1_016930_ereo Bv1_014370_ynwg Bv4_084310_xcxr Bv1_005650_iegz Bv6_147020_ocgc Bv2_039760_piee Bv7_162510_qxny Bv3_068301z858
Bv9_212250_yotn Bv8_196660_ikud Bv4_081800_yesa Bv2_027120_npie Bv8_197840_jqfo Bv4_081960_kacj Bv6_141770_tpgx Bv7_159940_yqef Bv5_125620_rszc Bv4_091020_rten Bv9_203660_eijp Bv8_184540_fkji Bv8_192810_ggph Bv6_154290_drgk Bv_010200_dcry Bv4_094251z1205 Bv7_178700_mioy Bv9_211210_ooqk Bv9_208651z3168 Bv3_067460_akso Bv9_203980_yzjw Bv2_027410_wqky Bv6_131310_dwhx Bv1_004640_ejnz Bv9_209030_eehw
Bv6_146420_arsa Bv2_038251z482 Bv2_044160_merq Bv_004600_eupa Bv7_170180_fidn Bv3_067670_hutq Bv4_097580_krmp Bv3_064700_hkmt Bv5_121220_qwoq Bv4_077390_yjeu Bv1_009050_mmqy Bv3_069160_fuux Bv5_101110_yjaa Bv5_119730_meop Bv7_173150_guey Bv_005691z171 Bv5_105370_ecpi Bv7_163760_icpd Bv3_054820_ndme Bv3_058220_wpfa Bv1_010550_yods Bv7_159170_oycn Bv2_045340_wztg Bv3_059620_npjf Bv6_150790_pqmr
Bv1_015710_pnwg Bv1_001570_qucw Bv3_054330_ziyo Bv4_089620_fysn Bv7_158020_ikrc Bv8_201701z2997 Bv6_145520_kyfx Bv1_016860_haet Bv1_014100_fckd Bv4_071950_xhqt Bv6_156160_zhrz Bv3_056030_oyeh Bv2_040571z554 Bv4_073460_axik Bv2_045860_dter Bv6_140110_asga Bv9_216500_yyyi Bv_000940_idgw Bv3_060001z769 Bv8_191840_mqrg Bv6_155150_kmed Bv2_028760_rejw Bv6_130631z1804 Bv3_063710_fequ Bv6_155290_eqgz
Bv7_164730_jaer Bv5_113720_aecf Bv4_084080_rwwj Bv9_205580_jfkn Bv7_167980_zpoa Bv8_198630_kmyo Bv6_145441z2100 Bv1_009790_mhek Bv4_077260_ddhf Bv8_186910_etyu Bv5_110780_hekx Bv4_080520_asfa Bv1_016910_stgy Bv4_072090_efrd Bv5_105870_iofd Bv4_093790_ksdc Bv5_107200_tcwf Bv3_057251z725 Bv9_223800_wcua Bv5_126151z1757 Bv3_063930_wpcq Bv2_028310_tntp Bv4_073130_iujz Bv5_124030_mgsr Bv4_093210_pakc
Bv4_071340_fxjz Bv3_048840_gnkr Bv7_177291z2620 Bv6_152090_ezmc Bv9_217360_kuxt Bv2_032490_jrkm Bv7_173980_pzan Bv1_011981z96 Bv3_060510_yqpc Bv6_155200_rexe Bv7_171840_enmu Bv8_193100_qksz Bv_004310_eiqd Bv8_191860_nfed Bv5_125520_rzqg Bv_018130_jojp Bv8_188450_dxrm Bv7_169901z2585 Bv7_168260_jzca Bv_032021z3957 Bv6_147910_drkj Bv2_044640_aqez Bv9_211910_gqsq Bv6_150830_kuap Bv8_193930_rnga
Bv_000481z8 Bv4_080020_einh Bv5_124170_uuki Bv9_213540_yyki Bv3_056661z719 Bv4_071860_jdco Bv2_040490_skyo Bv6_135300_ueoo Bv3_062750_uhju Bv3_066390_atgi Bv1_023241z324 Bv2_027850_dtkx Bv_038021z6227 Bv9_206900_ishk Bv6_142771z1985 Bv9_223940_etrq Bv9_216700_yqcs Bv5_118480_wtsa Bv6_143921z2032 Bv3_056310_udjx Bv3_066910_uzgt Bv3_048810_ezwx Bv1_018210_djqs Bv7_168290_dfwo Bv3_048590_ujmw
Bv3_056060_yknm Bv2_032890_hpua Bv9_205300_owdw Bv4_075570_aitz Bv7_165460_dguw Bv8_187051z2759 Bv5_114040_knod Bv1_000700_wmjz Bv2_037000_dxau Bv2_039020_udfp Bv7_170870_pquw Bv3_050640_mmty Bv7_164770_ghhf Bv5_126040_rqhp Bv4_082410_mmyg Bv3_057530_gquh Bv6_129310_ndoa Bv8_181580_wpfz Bv_010741z333 Bv2_039721z532 Bv8_187390_kazr Bv2_031580_xign Bv9_219940_rxwu Bv1_020370_uwew Bv5_118600_kqmn
Bv9_212390_ofee Bv3_052580_wurf Bv3_065950_xjta Bv1_014161z196 Bv_019361z1151 Bv3_055381z702 Bv9_209940_dfqx Bv2_040810_uqwm Bv4_094231z1202 Bv6_128040_kdyh Bv6_129170_gjgc Bv1_016410_ypmy Bv_008490_cjwm Bv6_155721z2226 Bv3_067140_ezij Bv6_140770_zjoz Bv5_101140_rqux Bv_012401z377 Bv9_220230_yqft Bv6_133240_hisy Bv6_148270_daox Bv1_011820_edrr Bv1_019380_gfqd Bv5_102360_eoic Bv2_026370_rgfy
Bv1_018010_yhwc Bv_022040_xcoo Bv5_126680_zcmn Bv2_029210_mrro Bv1_008630_pooe Bv2_026090_ysyf Bv6_146460_kekr Bv2_042880_ryrq Bv_026541z2567 Bv9_220900_mmjk Bv4_083420_ncro Bv4_096750_surt Bv2_045400_ddzh Bv3_062220_etqx Bv3_062850_sscp Bv5_124150_sffh Bv7_157770_feai Bv5_106360_ipey Bv4_092530_dpqf Bv3_049230_dano Bv3_052140_kzes Bv5_104930_erjn Bv_013170_zddm Bv7_169710_iasw Bv1_022150_ricu
Bv9_214700_xdqa Bv7_180140_pcda Bv3_066240_pcmh Bv5_126431z1774 Bv5_116340_pqrs Bv3_066600_wzxk Bv2_025630_ghsd Bv2_040160_oqpm Bv8_201290_njja Bv6_130190_jecm Bv7_160580_niri Bv9_216850_caeq Bv6_144060_krsp Bv6_153040_dzcs Bv2_046740_cftk Bv9_210990_droo Bv3_053781z690 Bv2_041230_cqco Bv3_056270_wimf Bv_037040_uioq Bv4_085310_xfwu Bv7_166320_afzd Bv5_121310_ggiw Bv2_035611z390 Bv5_117980_xagr
Bv5_123190_jkwg Bv3_065740_zuhu Bv2_037290_ysmy Bv4_072170_mkyk Bv5_099400_ijae Bv9_212031z3268 Bv6_139530_zrjc Bv3_058630_jrxx Bv9_207020_anwi Bv9_221800_dcde Bv5_100920_pzau Bv4_096631z1285 Bv8_199750_tdym Bv8_198930_sohu Bv4_082140_sftm Bv4_084800_jghg Bv8_202150_rqoa Bv4_071160_zaau Bv4_078470_xphc Bv_004720_idme Bv5_103700_arzr Bv_017271z743 Bv5_110550_nddo Bv_002700_gzok Bv7_163401z2366
Bv1_010140_fqsf Bv6_136410_nzix Bv9_213860_xezo Bv3_050250_agfa Bv6_151590_ykpe Bv7_157630_eqtg Bv7_179640_ocnw Bv6_140540_erxr Bv1_010150_oexy Bv5_117910_kmew Bv2_027390_azme Bv8_187650_ktxm Bv_028101z2912 Bv1_014930_tchf Bv9_212970_osau Bv_040151z7230 Bv6_136411z1823 Bv1_003620_emnh Bv9_223700_jeqw Bv2_031600_cpdm Bv5_109191z1436 Bv9_207820_hxjx Bv_014550_jhjw Bv5_104610_tcux Bv5_124080_pjkd
Bv4_080680_wtdk Bv_037970_nxwi Bv7_174570_xuji Bv3_055200_aokm Bv1_018520_ikxt Bv4_097421z1300 Bv7_165251z2462 Bv6_152030_xidh Bv2_033490_atjx Bv1_005970_qxpi Bv3_062940_apef Bv3_059460_eiqf Bv_007010_dwae Bv1_009710_ogsf Bv_009240_oiqy Bv2_046350_woho Bv8_183830_jmqt Bv1_007860_hzsz Bv7_175240_wdfm Bv6_150270_tccw Bv7_171090_mifu Bv4_080290_faws Bv1_021801z290 Bv7_177600_wgxg Bv9_218910_egjc
Bv9_219260_cmyy Bv8_200800_azaz Bv9_209020_ggdq Bv5_125450_qcwx Bv_012580_yhnx Bv2_040241z549 Bv8_190181z2895 Bv1_022830_htiw Bv_036071z5375 Bv7_170820_gjwy Bv8_182740_dkze Bv1_016130_hujh Bv_003561z112 Bv3_058680_jqta Bv8_182830_zktg Bv6_131530_fued Bv2_040100_doow Bv6_139861z1887 Bv5_113361z1607 Bv8_193880_gnss Bv8_194650_ymjn Bv6_133070_mwkk Bv1_019570_apow Bv4_085750_xyqw Bv5_110091z1466
Bv5_107100_rnzz Bv7_176890_nhfn Bv5_124660_qmyg Bv2_045450_qhyj Bv3_059060_hjgm Bv4_094190_wifn Bv6_137660_fwms Bv_008750_yymr Bv6_150870_zwxc Bv5_107370_rsxd Bv5_115030_cuzd Bv7_168400_fxkp Bv4_094790_ouwp Bv2_046640_jjdd Bv5_108490_izmx Bv2_027710_kxjf Bv5_109230_xemc Bv5_108720_xjms Bv7_170240_hrnz Bv5_099500_tzkz Bv7_161910_hrte Bv3_068100_ykce Bv1_000741z4 Bv6_129280_omem Bv8_191580_mswo
Bv_003610_xqqu Bv5_119140_uami Bv8_183820_jjwo Bv3_070040_znwj Bv5_108690_tgax Bv6_141701z1938 Bv_016140_yeyi Bv6_133190_dtxd Bv_020581z1380 Bv3_064140_puoc Bv3_050000_sanj Bv_000941z25 Bv7_171460_mico Bv9_213850_gtia Bv7_171190_fmmm Bv9_219610_udue Bv4_072330_hunn Bv_014821z489 Bv6_127510_nzic Bv6_140230_dohc Bv5_111850_mjdg Bv8_197450_gmtw Bv_010741z332 Bv3_062170_fuhi Bv4_079020_wwzc
Bv1_017960_kamx Bv9_212421z3281 Bv3_051610_zttw Bv1_017320_tdks Bv6_140970_nxmq Bv5_101460_wkzn Bv2_036330_gkdt Bv4_095220_auco Bv5_124860_zpft Bv3_066520_prwt Bv6_129880_fskg Bv7_162500_jinz Bv6_148760_nfup Bv9_207380_jxxy Bv5_104730_xsdz Bv2_039550_tuzd Bv8_198990_pccp Bv2_030730_pdej Bv4_091440_meji Bv6_136560_ywde Bv5_125140_iyao Bv3_053210_uafg Bv1_003630_nfjy Bv1_004780_ften Bv5_108070_pnac
Bv1_000840_pchj Bv_018771z997 Bv2_034880_iwrf Bv_013711z428 Bv5_115740_usof Bv3_062930_cdpp Bv5_117160_ufxu Bv6_134220_tckj Bv3_055600_remr Bv3_061310_pcyo Bv4_088110_efqj Bv8_198690_ehns Bv3_070051z911 Bv3_065880_ayxe Bv3_067550_yhra Bv9_210980_izsj Bv9_203080_djdz Bv4_074220_juow Bv9_219910_ernf Bv7_180280_anpf Bv6_139320_hfyd Bv3_058990_amoc Bv5_105170_axfy Bv9_205110_cyxs Bv2_027450_tnsc
Bv8_200770_tois Bv7_168740_ittz Bv7_174100_nxfd Bv8_193220_joia Bv9_204100_aypi Bv8_182900_gwqc Bv2_032420_uafc Bv1_016491z239 Bv3_067081z829 Bv6_134360_tyde Bv6_138190_geph Bv2_045890_gefx Bv4_082830_ifsk Bv4_081290_kero Bv1_019190_icyq Bv8_182000_xkic Bv1_009570_snro Bv2_035531z389 Bv5_124160_nuqd Bv8_199810_whzi Bv2_030970_mpjm Bv6_132170_suro Bv8_187190_wiuw Bv8_190310_kiig Bv6_134110_ricx
Bv6_145880_adhd Bv6_145870_znnx Bv_008170_qogx Bv_015471z523 Bv9_209400_huks Bv6_150070_iqhc Bv9_209991z3215 Bv4_078220_qemr Bv4_085590_meyh Bv8_187480_mwku Bv4_078010_fmeo Bv4_088071z1125 Bv7_159070_qhcp Bv9_220220_yhtg Bv4_093110_kugs Bv7_171940_ckxi Bv6_147930_ssur Bv5_121170_zcae Bv_004790_dsst Bv2_040060_kfhz Bv6_133980_xqzw Bv3_049650_squo Bv6_146290_xzxu Bv5_109120_dxzt Bv2_033410_dwod
Bv7_173350_zsry Bv9_205710_mgjh Bv9_212620_eprt Bv_009351z285 Bv2_039730_pzze Bv2_034710_htkr Bv7_166540_ocph Bv3_069140_cxzq Bv_013521z425 Bv5_106090_cxot Bv8_192110_ydxo Bv7_161761z2327 Bv4_078230_yrfa Bv_017550_wgpy Bv5_108540_zcpk Bv9_207060_xriz Bv7_168800_ojti Bv1_003270_gjyn Bv9_209551z3202 Bv5_106610_otcj Bv3_054160_ywua Bv2_047580_ecsz Bv6_131490_hxfj Bv_006451z202 Bv6_133500_xqsp
Bv6_147890_ekwu Bv6_128050_wyot Bv4_085030_nfhp Bv8_184330_iuam Bv6_155160_xsri Bv8_181130_fqgn Bv7_162840_npek Bv4_095000_mxjo Bv9_203310_xyni Bv8_201550_ppje Bv_007131z218 Bv9_210510_hxxh Bv8_189811z2892 Bv3_064740_jmoi Bv2_027550_rfuu Bv8_185500_kafk Bv4_095810_ippo Bv2_034830_kcpo Bv6_155280_wyee Bv3_048280_whng Bv1_013461z165 Bv7_166630_ngxp Bv4_076150_mycw Bv6_137641z1838 Bv6_136310_dafd
Bv3_064330_gria Bv5_106290_egyp Bv4_091270_zsns Bv6_146650_gjck Bv4_086040_soto Bv7_163840_syeg Bv_009061z275 Bv6_154480_uanp Bv8_187430_xdhh Bv7_169130_kwer Bv6_156311z2252 Bv9_206350_iimf Bv3_063670_aajn Bv_000360_jwdx Bv1_003670_eocg Bv7_160160_nqkh Bv1_015660_nghm Bv8_193430_icss Bv1_021650_xkfr Bv3_063740_scwo

Regulon: Bv3_060310_cykg targets
